DTDP-L-rhamnose biosynthesis in Spirosoma arboris

Class: Carbohydrate biosynthesis. Proteins placed by automatic annotation (unreviewed entries).

Member: dTDP-4-dehydrorhamnose 3,5-epimerase (EC 5.1.3.13). Genes: rfbC (GO755_16040, A0A7K1SD01)
  dTDP-4-dehydro-6-deoxy-alpha-D-glucose = dTDP-4-dehydro-beta-L-rhamnose [RHEA:16969]
Member: dTDP-4-dehydrorhamnose reductase (EC 1.1.1.133). Genes: GO755_05615 (A0A7K1S6P1)
  dTDP-beta-L-rhamnose + NADP(+) = dTDP-4-dehydro-beta-L-rhamnose + NADPH + H(+) [RHEA:21796]
